D-alanine biosynthesis in Paenibacillus apii

Class: Amino-acid biosynthesis. Proteins placed by automatic annotation (unreviewed entries).

Sub-pathway: D-alanine from L-alanine
Step 1 of 1: alanine racemase (EC 5.1.1.1). Genes: alr (G5B47_09745, A0A6M1PGU0), G5B47_22910 (A0A6M1PRR8)
  L-alanine = D-alanine [RHEA:20249]
